Carotenoid biosynthesis - Microvirgula aerodenitrificans
KEGG pathway maer00906
Organism: Microvirgula aerodenitrificans (Prokaryotes > Bacteria > Betaproteobacteria > Microvirgula)
Derived from the reference map by orthology, which does not show that the pathway is active here.
Class: Metabolism > Metabolism of terpenoids and polyketides

## Reactions
* Geranylgeranyl diphosphate => Prephytoene diphosphate. 2 Geranylgeranyl diphosphate <=> Diphosphate + Prephytoene diphosphate (R02065, EC 2.5.1.32). Catalysed by 15-cis-phytoene synthase: hpnD (DAI18_11690).
* Prephytoene diphosphate => 15-cis-Phytoene. Prephytoene diphosphate <=> Diphosphate + 15-cis-Phytoene (R04218, EC 2.5.1.32). Catalysed by 15-cis-phytoene synthase: hpnD.
* Prephytoene diphosphate => 15-cis-Phytoene. Prephytoene diphosphate <=> all-trans-Phytoene + Diphosphate (R07270, EC 2.5.1.32). Catalysed by 15-cis-phytoene synthase: hpnD.
